A KEGG organism pathway
Organism: Salmo trutta (river trout) (Eukaryotes > Animals > Fishes > other Teleostei)
Projected from a reference pathway through KEGG orthologs, so not all of it need apply to this organism.

Genes
* 115147327: ATPase asna1-like [K01551; EC 7.3.2.7, 7.3.-.-]
* 115178899: ATPase asna1 [K01551; EC 7.3.2.7, 7.3.-.-]
* 115148341: signal recognition particle subunit SRP19 [K03105]
* srp19 (115159182): signal recognition particle subunit SRP19 [K03105]
* 115162077: signal recognition particle subunit SRP54 [K03106; EC 3.6.5.4]
* srp54 (115172352): signal recognition particle subunit SRP54 [K03106; EC 3.6.5.4]
* srp68 (115178816): signal recognition particle subunit SRP68 [K03107]
* 115208630: signal recognition particle subunit SRP68 [K03107]
* 115194380: mitochondrial inner membrane protein OXA1L-like isoform X1 [K03217]
* oxa1l (115198382): mitochondrial inner membrane protein OXA1L [K03217]
* 115157064: protein transport protein Sec61 subunit gamma-like [K07342]
* 115169711: protein transport protein Sec61 subunit gamma-like [K07342]
* sec61b (115181022): protein transport protein SEC61 subunit beta [K09481]
* 115184289: protein transport protein SEC61 subunit beta [K09481]
* hspa5 (115204082): endoplasmic reticulum chaperone BiP [K09490; EC 5.6.1.10]
* sec63 (115208706): translocation protein SEC63 [K09540]
* 115166838: mitochondrial inner membrane protease subunit 1 [K09647; EC 3.4.21.-]
* 115183295: mitochondrial inner membrane protease subunit 1 [K09647; EC 3.4.21.-]
* immp2l (115152295): mitochondrial inner membrane protease subunit 2 isoform X1 [K09648; EC 3.4.21.-]
* sec62 (115156618): translocation protein SEC62 [K12275]
* 115170107: translocation protein SEC62 [K12275]
* spcs1 (115150757): signal peptidase complex subunit 1 [K12946; EC 3.4.-.-]
* 115207678: signal peptidase complex subunit 1 [K12946; EC 3.4.-.-]
* spcs2 (115162900): signal peptidase complex subunit 2 [K12947; EC 3.4.-.-]
* 115205856: signal peptidase complex subunit 2 [K12947; EC 3.4.-.-]
* 115202199: signal peptidase complex subunit 3 [K12948; EC 3.4.-.-]
* 115163547: signal recognition particle receptor subunit alpha [K13431]
* srpra (115206450): signal recognition particle receptor subunit alpha [K13431]
* 115148924: tail-anchored protein insertion receptor WRB-like isoform X1 [K22384]
* 115163507: tail-anchored protein insertion receptor WRB-like [K22384]
* 115206417: tail-anchored protein insertion receptor WRB-like [K22384]
* 115164539: ubiquitin-like protein 4 [K23388]
* ubl4a (115200109): ubiquitin-like protein 4 [K23388]
* 115167571: transmembrane protein 208-like [K27164]
* 115202841: transmembrane protein 208-like [K27164]

The pathway described above: Protein export - Salmo trutta (river trout)
KEGG pathway stru03060
Class: Genetic Information Processing > Folding, sorting and degradation

The protein export is the active transport of proteins from the cytoplasm to the exterior of the cell, or to the periplasmic compartment in Gram-negative bacteria. The sec dependent pathway is the general protein export system that transports newly synthesized proteins into or across the cell membrane. The translocation channel is formed from a conserved trimeric membrane protein complex, called the Sec61/SecY complex. The twin-arginine translocation (Tat) pathway is another protein transport system that transports folded proteins in bacteria, archaea, and chloroplasts. Many Tat systems comprise three functionally different membrane proteins, TatA, TatB, and TatC, but TatA and TatE seem to have overlapping functions, with TatA having by far the more important role.
